EMBL GEMs Pelagibaca bermudensis HTCC2601: Phosphate and sulfur
Organism: Pelagibaca bermudensis HTCC2601
3 reactions.
The model file names no subsystems; reactions are grouped by the subsystem or pathway that their identifiers have in BiGG, VMH, KEGG or MetaCyc, so a group may be only a fragment of its pathway.

- Methanesulfonate + O2 + Flavin mononucleotide reduced -> Formaldehyde + FMN + H+ + H2O + Sulfite in the cytosol. FmnRD dependent monooxygenase  methanesulfonate, no gene assigned.
- O2 + Flavin mononucleotide reduced + Hexanesulfonate -> FMN + H+ + H2O + Sulfite + Hexanal in the cytosol. FMN dependent monooxygenase  hexanesulfonate, no gene assigned.
- O2 + Taurine + Flavin mononucleotide reduced -> FMN + H+ + H2O + Sulfite + Aminoacetaldehyde in the cytosol. FMN dependent monooxygenase  taurine, no gene assigned.